Acarbose and validamycin biosynthesis - Paraburkholderia kirstenboschensis
KEGG pathway pkf00525
Organism: Paraburkholderia kirstenboschensis (Prokaryotes > Bacteria > Betaproteobacteria > Paraburkholderia)
Projected from a reference pathway through KEGG orthologs, so not all of it need apply to this organism.
Class: Metabolism > Biosynthesis of other secondary metabolites

Reactions
  D-Glucose 1-phosphate => dTDP-glucose. dTTP + D-Glucose 1-phosphate <=> Diphosphate + dTDP-glucose (R02328, EC 2.7.7.24). Catalysed by glucose-1-phosphate thymidylyltransferase: rfbA (RW095_38905).
  dTDP-glucose => dTDP-4-oxo-6-deoxy-D-glucose. dTDP-glucose <=> dTDP-4-oxo-6-deoxy-D-glucose + H2O (R06513, EC 4.2.1.46). Catalysed by dTDP-glucose 4,6-dehydratase: rfbB (RW095_38895).
